Organism: Quercus suber
Source: CorkoakCyc enzyme list, placed on PMN pathways by enzyme name (computationally predicted pathway/genome database)

Reactions in order:
1. glycerone phosphate + NAD(P)H + H+ => sn-glycerol 3-phosphate + NAD(P)+ (EC 1.1.1.94)
   no enzyme is linked to this step in the database
2. an acyl-CoA + sn-glycerol 3-phosphate => a 2-lysophosphatidate + coenzyme A (EC 2.3.1.15)
   enzyme: acyl-CoA:sn-glycerol-3-phosphate 1-O-acyltransferase, encoded by LOC111990154, LOC112005883, LOC111993468, LOC112023738, LOC112026237, LOC112028279, LOC111983090, LOC111983156, LOC112010503, LOC112031054, LOC112012098, LOC112014280, LOC112038712, LOC112040057
3. an acyl-CoA + a 2-lysophosphatidate => a phosphatidate + coenzyme A (EC 2.3.1.51)
   enzyme: acyl-CoA:1-acyl-sn-glycerol-3-phosphate 2-O-acyltransferase, encoded by LOC112003407, LOC111990784, LOC112019083, LOC112005883, LOC112021901, LOC112022599, LOC112023476, LOC112024249, LOC112007862, LOC112007966, LOC112026914, LOC112010333, LOC112032485, LOC112011983, LOC111985292, LOC111999282, LOC112036958, LOC112001335
4. CTP + a phosphatidate + H+ => a CDP-diacylglycerol + diphosphate (EC 2.7.7.41)
   enzyme: CTP:phosphatidate cytidyltransferase, encoded by LOC112002806, LOC112020372, LOC111993176, LOC112007461, LOC112026352, LOC112013859

Genes (37): LOC111990154, LOC112005883, LOC111993468, LOC112023738, LOC112026237, LOC112028279, LOC111983090, LOC111983156, LOC112010503, LOC112031054, LOC112012098, LOC112014280, LOC112038712, LOC112040057, LOC112003407, LOC111990784, LOC112019083, LOC112021901, LOC112022599, LOC112023476, LOC112024249, LOC112007862, LOC112007966, LOC112026914, LOC112010333, LOC112032485, LOC112011983, LOC111985292, LOC111999282, LOC112036958, LOC112001335, LOC112002806, LOC112020372, LOC111993176, LOC112007461, LOC112026352, LOC112013859

This is the pathway CDP-diacylglycerol biosynthesis I

Identifier: PWY-5667
Synonyms: CDP-diacylglycerol biosynthesis
Pathway class: CDP-diacylglycerol Biosynthesis
Part of: phosphatidylglycerol biosynthesis II (non-plastidic)
Linked pathways: glycerone phosphate -> glycolysis I (from glucose 6-phosphate); a CDP-diacylglycerol -> cardiolipin biosynthesis I -> phosphatidylserine and phosphatidylethanolamine biosynthesis I
Evidence in the reference record: experimental

Summary (from the reference record of this pathway):
Phospholipids are important membrane components. Most of the phospholipids belong to the category of phosphoglycerides. The simplest phosphoglycerides, which are known as phosphatidates, are composed of a glycerol molecule attached to two fatty acids and one phosphate group. The carboxyl group of each fatty acid is esterified to the hydroxyl groups on carbon-1 and carbon-2 of the glycerol molecule, while the phosphate group is attached to carbon-3 by an ester link. Phosphatidates are precursors for many phosphoglycerides found in animals, plants and yeast, including a phosphatidylinositol, a phosphatidylserine, a phosphatidylethanolamine, and a cardiolipin. As part of the synthesis of these phosphoglycerides, either the phosphatidate or the modifying compound need to be activated by CTP. In some cases, the modifying compound is activated, as in the case of choline and ethanolamine, which form CDP-choline and CDP-ethanolamine, respectively. However, in the case of other compounds, such as L-serine and myo-inositol, the phosphatidate is activated first, forming a CDP-diacylglycerol, which then reacts with the modifying compound to form the phosphoglyceride. In plants, this pathway is found in the cytosol. A variant pathway, CDP-diacylglycerol biosynthesis II operates in the plastid and provides the primary source of phosphatidyl glycerol in the plastids. More information can be found in superpathway of phospholipid biosynthesis II (plants).
